Organism: Rattus norvegicus (translated from human by orthology)

Regulation collected from pathway and interaction resources:
Binding partners, no direction known: [this gene product] [DIP, HINT, IntAct; PMID 20462490, 18400753, 18768467, 24157440, 9990143]

Target: A0A8I6ACJ3
Identifier: A0A8I6ACJ3